# RNA biosynthesis > transcriptional regulation > transcription factor (LFY)

Organism: Digitaria exilis
Source: MapMan bin assignment (PLAZA 5.0)

Genes assigned to this bin (2):
- Dexi7B01G0018260
- Dexi7A01G0017640

Identifier: 15.5.38
Parent bin: RNA biosynthesis > transcriptional regulation
